Thiamine diphosphate biosynthesis in Paracandidimonas soli

Class: Cofactor biosynthesis. Proteins placed by automatic annotation (unreviewed entries).

Sub-pathway: thiamine phosphate from 4-amino-2-methyl-5-diphosphomethylpyrimidine and 4-methyl-5-(2-phosphoethyl)-thiazole
Step 1 of 1: thiamine phosphate synthase (EC 2.5.1.3). Genes: thiE (EV686_101664, A0A4V2VSP3)
  2-[(2R,5Z)-2-carboxy-4-methylthiazol-5(2H)-ylidene]ethyl phosphate + 4-amino-2-methyl-5-(diphosphooxymethyl)pyrimidine + 2 H(+) = thiamine phosphate + CO2 + diphosphate [RHEA:47844]
  4-methyl-5-(2-phosphooxyethyl)-thiazole + 4-amino-2-methyl-5-(diphosphooxymethyl)pyrimidine + H(+) = thiamine phosphate + diphosphate [RHEA:22328]
  2-(2-carboxy-4-methylthiazol-5-yl)ethyl phosphate + 4-amino-2-methyl-5-(diphosphooxymethyl)pyrimidine + 2 H(+) = thiamine phosphate + CO2 + diphosphate [RHEA:47848]

Sub-pathway: thiamine diphosphate from thiamine phosphate
Step 1 of 1: thiamine-phosphate kinase (EC 2.7.4.16). Genes: thiL (EV686_101687, A0A4R3VGR5)
  thiamine phosphate + ATP = thiamine diphosphate + ADP [RHEA:15913]

Not placed at a step:
Member: phosphomethylpyrimidine synthase (EC 4.1.99.17). Genes: thiC (EV686_1106, A0A4R3USH8)
  5-amino-1-(5-phospho-beta-D-ribosyl)imidazole + S-adenosyl-L-methionine = 4-amino-2-methyl-5-(phosphooxymethyl)pyrimidine + CO + 5'-deoxyadenosine + formate + L-methionine + 3 H(+) [RHEA:24840]
Member: thiazole synthase (EC 2.8.1.10). Genes: thiG (EV686_101521, A0A4R3VH71)
  [ThiS sulfur-carrier protein]-C-terminal-Gly-aminoethanethioate + 2-iminoacetate + 1-deoxy-D-xylulose 5-phosphate = [ThiS sulfur-carrier protein]-C-terminal Gly-Gly + 2-[(2R,5Z)-2-carboxy-4-methylthiazol-5(2H)-ylidene]ethyl phosphate + 2 H2O + H(+) [RHEA:26297]
Other members. Genes: EV686_101665 (A0A4R3VG28), EV686_101520 (A0A4R3VH29)
